# Oxidative phosphorylation - Aureibaculum algae
KEGG pathway fbe00190
Organism: Aureibaculum algae (Prokaryotes > Bacteria > Bacteroidota > Aureibaculum)
Genes are placed on KEGG's reference pathway by orthology. The organism may not use every step.
Class: Metabolism > Energy metabolism

[Reactions]
* Succinate + Quinone => Fumarate + Hydroquinone. Quinone + Succinate <=> Hydroquinone + Fumarate (R02164, EC 1.3.5.1). Catalysed by succinate dehydrogenase flavoprotein subunit: FF125_20555; succinate dehydrogenase iron-sulfur subunit: FF125_20550; succinate dehydrogenase cytochrome b subunit: FF125_20560.
* Ubiquinone + NADH + H+ => Ubiquinol + NAD+. Ubiquinone + NADH + H+ + 4 H+ <=> Ubiquinol + NAD+ + 4 H+ (R11945, EC 7.1.1.2). Catalysed by NADH-quinone oxidoreductase subunit F: FF125_12390.

[Other genes on the map]
* FF125_05030: NAD(P)/FAD-dependent oxidoreductase [K03885; EC 1.6.5.9]
* cyoE (FF125_03010): protoheme IX farnesyltransferase [K02257; EC 2.5.1.141]
* FF125_03025: cytochrome C oxidase subunit IV [K02277; EC 7.1.1.9]
* FF125_03015: heme-copper oxidase subunit III [K02276; EC 7.1.1.9]
* FF125_03020: cytochrome oxidase subunit III [K02276; EC 7.1.1.9]
* FF125_03490: cytochrome c oxidase subunit I [K02274; EC 7.1.1.9]
* FF125_03485: cytochrome c oxidase subunit II [K02275; EC 7.1.1.9]
* FF125_19435: heme A synthase [K02259; EC 1.17.99.9]
* ccoN (FF125_13655): cytochrome-c oxidase, cbb3-type subunit I [K15862; EC 7.1.1.9]
* FF125_13650: CcoQ/FixQ family Cbb3-type cytochrome c oxidase assembly chaperone [K00407]
* FF125_13645: c-type cytochrome [K00406]
* FF125_09670: cytochrome ubiquinol oxidase subunit I [K00425; EC 7.1.1.7]
* cydB (FF125_09675): cytochrome d ubiquinol oxidase subunit II [K00426; EC 7.1.1.7]
* FF125_04370: carbohydrate-binding protein [K08738]
* FF125_15590: c-type cytochrome [K08738]
* FF125_15595: c-type cytochrome [K08738]
* FF125_21655: hypothetical protein [K08738]
* FF125_04315: F0F1 ATP synthase subunit alpha [K02111; EC 7.1.2.2, 7.2.2.1]
* FF125_17655: F0F1 ATP synthase subunit beta [K02112; EC 7.1.2.2, 7.2.2.1]
* atpG (FF125_04310): ATP synthase F1 subunit gamma [K02115]
* atpH (FF125_04320): ATP synthase F1 subunit delta [K02113]
* FF125_17650: F0F1 ATP synthase subunit epsilon [K02114]
* atpB (FF125_04335): F0F1 ATP synthase subunit A [K02108]
* FF125_04325: F0F1 ATP synthase subunit B [K02109]
* atpE (FF125_04330): ATP synthase F0 subunit C [K02110]
* FF125_21075: inorganic diphosphatase [K01507; EC 3.6.1.1]
* ppk2 (FF125_13135): polyphosphate kinase 2 [K22468; EC 2.7.4.34]
* ppk2 (FF125_13140): polyphosphate kinase 2 [K22468; EC 2.7.4.34]

[Modules complete in this genome]
* Cytochrome c oxidase, cbb3-type (M00156)
* Cytochrome c oxidase, prokaryotes (M00155)
* F-type ATPase, prokaryotes and chloroplasts (M00157)
